Organism: Brassica rapa ssp. Pekinensis
Source: ChinesecabbageCyc enzyme list, placed on PMN pathways by enzyme name (computationally predicted pathway/genome database)

Reactions in order:
1. (2E,6E)-farnesyl diphosphate => (-)-β-elemene + diphosphate (EC 4.2.3)
   no enzyme is linked to this step in the database
2. (2E,6E)-farnesyl diphosphate => α-humulene + diphosphate (EC 4.2.3.104)
   enzyme: alpha-humulene synthase, encoded by BRAA03G064410.3.5C
3. (2E,6E)-farnesyl diphosphate => (-)-β-caryophyllene + diphosphate (EC 4.2.3.57)
   enzyme: alpha-humulene synthase, encoded by BRAA03G064410.3.5C
   follows step 1

Genes (1): BRAA03G064410.3.5C

The pathway described above is: β-caryophyllene biosynthesis

Identifier: PWY-6275
Pathway class: Sesquiterpenoid Biosynthesis
Linked pathways: (2E,6E)-farnesyl diphosphate -> trans, trans-farnesyl diphosphate biosynthesis
Evidence in the reference record: experimental
References: PMID 18574142

Summary (from the reference record of this pathway):
beta-caryophyllene is bicyclic sesquiterpenoid found in the essential oils of Cannabis sativa, Clove and rosemary. The beta-caryophyllene is the first dietary cannabinoid approved by FDA. It selectively binds to the cannabinoid receptor type 1 (CB1) and (CB2). It is used in the treatment regimens of inflamation, pain, osteoporosis and atheroscelerosis [PMID 18574142]. (E)-BCP is identified as a functional nonpsychoactive CB2 receptor ligand in foodstuff and as a macrocyclic antiinflammatory cannabinoid in Cannabis [PMID 18574142]. As a component of clove oil extracted from syzigium, used in herbal medicine to treat pain, it is shown to posses aneasthetic activity [PMID 11482764]. Since it is extensively used as a fragrance chemical in food and cosmetics, its allergen potential was evaluated and shown that it rapidly oxidizes upon exposure to air and the caryophyllene oxide can be a mild skin allergen [PMID 16226832]. The enzyme that catalyzes the cyclization of FPP to form beta-caryophyllene has been characterized from a number of plant species included maize where it has been shown that this trait was lost and regained during cycles of domestication [PMID 18296628].
